Organism: Desulfurella amilsii. Proteins placed by automatic annotation (unreviewed entries).

Sub-pathway: 5-phospho-alpha-D-ribose 1-diphosphate from D-ribose 5-phosphate (route I)
Step 1 of 1: ribose-phosphate diphosphokinase (EC 2.7.6.1). Genes: prs (DESAMIL20_1962, A0A1X4XY01)
  D-ribose 5-phosphate + ATP = 5-phospho-alpha-D-ribose 1-diphosphate + AMP + H(+) [RHEA:15609]

Pathway: 5-phospho-alpha-D-ribose 1-diphosphate biosynthesis (metabolic intermediate biosynthesis) in Desulfurella amilsii.
